Pathway: Ubiquitin mediated proteolysis - Daphnia pulicaria
KEGG pathway dpz04120
Organism: Daphnia pulicaria (Eukaryotes > Animals > other Arthropods > Crustaceans)
Genes are placed on KEGG's reference pathway by orthology. The organism may not use every step.
Class: Genetic Information Processing > Folding, sorting and degradation

Genes
124342629: polyubiquitin-C isoform X1 [K08770]
RpL40 (124341416): ubiquitin-60S ribosomal protein L40 [K02927]
Uba1 (124344103): ubiquitin-like modifier-activating enzyme 1 [K03178; EC 6.2.1.45]
Aos1 (124316412): SUMO-activating enzyme subunit 1-like [K10684; EC 6.2.1.45]
Uba2 (124343197): SUMO-activating enzyme subunit 2-like [K10685; EC 6.2.1.45]
Uba3 (124311834): NEDD8-activating enzyme E1 catalytic subunit-like [K10686; EC 6.2.1.64]
Ubc6 (124344364): ubiquitin-conjugating enzyme E2-17 kDa [K10573; EC 2.3.2.23]
vih (124312481): ubiquitin-conjugating enzyme E2 C-like [K06688; EC 2.3.2.23]
eff (124338598): ubiquitin-conjugating enzyme E2-17 kDa [K06689; EC 2.3.2.23]
Ubc2 (124313350): ubiquitin-conjugating enzyme E2 E1-like [K20217; EC 2.3.2.23]
124311439: NEDD8-conjugating enzyme UBE2F-like [K10687; EC 2.3.2.34]
Ube2g1 (124313428): ubiquitin-conjugating enzyme E2 G1-like [K10575; EC 2.3.2.23]
Ubc7 (124311463): ubiquitin-conjugating enzyme E2 G2-like [K04555; EC 2.3.2.23]
UbcE2H (124317204): ubiquitin-conjugating enzyme E2 H-like [K10576; EC 2.3.2.23]
lwr (124344237): SUMO-conjugating enzyme UBC9-B [K10577]
124348936: ubiquitin-conjugating enzyme E2 J1-like [K10578; EC 2.3.2.23]
124312171: ubiquitin-conjugating enzyme E2 J2-like [K04554; EC 2.3.2.23]
124328573: ubiquitin-conjugating enzyme E2-22 kDa-like [K04649; EC 2.3.2.23]
Ubc4 (124337918): ubiquitin-conjugating enzyme E2-22 kDa-like [K04649; EC 2.3.2.23]
124329383: ubiquitin-conjugating enzyme E2 L3 [K04552; EC 2.3.2.23]
UbcE2M (124320435): NEDD8-conjugating enzyme Ubc12 [K10579; EC 2.3.2.34]
124337162: ubiquitin-conjugating enzyme E2 N [K10580; EC 2.3.2.23]
124338082: ubiquitin-conjugating enzyme E2 Q2-like [K10582; EC 2.3.2.23]
124313329: ubiquitin-conjugating enzyme E2 R2-like [K02207; EC 2.3.2.23]
124315854: ubiquitin-conjugating enzyme E2 S-like isoform X1 [K10583; EC 2.3.2.23]
124343805: ubiquitin-conjugating enzyme E2 W-like isoform X1 [K10688; EC 2.3.2.23, 2.3.2.25]
Bruce (124342487): baculoviral IAP repeat-containing protein 6-like isoform X1 [K10586; EC 2.3.2.23]
Ube3a (124349454): ubiquitin-protein ligase E3A-like isoform X1 [K10587; EC 2.3.2.26]
124326010: ubiquitin-protein ligase E3B-like [K10588; EC 2.3.2.26]
124312053: ubiquitin-protein ligase E3C-like [K10589; EC 2.3.2.26]
124312874: E3 ubiquitin-protein ligase SMURF1-like [K04678; EC 2.3.2.26]
124341676: E3 ubiquitin-protein ligase SMURF1-like [K04678; EC 2.3.2.26]
Su(dx) (124336910): E3 ubiquitin-protein ligase Su(dx)-like [K05633; EC 2.3.2.26]
ctrip (124343566): E3 ubiquitin-protein ligase TRIP12-like isoform X1 [K10590; EC 2.3.2.26]
Nedd4 (124314001): E3 ubiquitin-protein ligase NEDD4-like [K10591; EC 2.3.2.26]
HUWE1 (124335804): E3 ubiquitin-protein ligase HUWE1-like isoform X1 [K10592; EC 2.3.2.26]
hyd (124310812): E3 ubiquitin-protein ligase UBR5-like isoform X1 [K10593; EC 2.3.2.26]
124339195: E3 ubiquitin-protein ligase HERC2-like isoform X1 [K10595; EC 2.3.2.26]
Herc4 (124350544): probable E3 ubiquitin-protein ligase HERC4 [K10615; EC 2.3.2.26]
124340490: ubiquitin conjugation factor E4 A-like [K10596; EC 2.3.2.27]
124328493: ubiquitin conjugation factor E4 A-like [K10596; EC 2.3.2.27]
Ube4B (124329002): ubiquitin conjugation factor E4 B-like [K10597; EC 2.3.2.27]
STUB1 (124336426): E3 ubiquitin-protein ligase CHIP-like isoform X1 [K09561; EC 2.3.2.27]
124314701: RING-type E3 ubiquitin-protein ligase PPIL2-like [K10598; EC 5.2.1.8]
Prp19 (124314094): pre-mRNA-processing factor 19-like [K10599; EC 2.3.2.27]
124326014: RING finger protein 37-like isoform X1 [K10600; EC 2.3.2.27]
Cbl (124321232): E3 ubiquitin-protein ligase CBL-B-B-like isoform X1 [K04707; EC 2.3.2.27]
park (124337026): E3 ubiquitin-protein ligase parkin-like [K04556; EC 2.3.2.31]
124343299: E3 ubiquitin-protein ligase Siah1-like [K04506; EC 2.3.2.27]
124340507: E3 ubiquitin-protein ligase COP1-like isoform X1 [K10143; EC 2.3.2.27]
Rchy1 (124343320): RING finger and CHY zinc finger domain-containing protein 1-like isoform X1 [K10144; EC 2.3.2.27]
124316339: putative inhibitor of apoptosis [K16061]
Su(var)2-10 (124336791): E3 SUMO-protein ligase PIAS2-like isoform X1 [K04706; EC 2.3.2.-]
124329346: LOW QUALITY PROTEIN: E3 ubiquitin-protein ligase synoviolin B-like [K10601; EC 2.3.2.27]
Fancl (124338512): E3 ubiquitin-protein ligase FANCL-like [K10606; EC 2.3.2.27]
124348387: E3 ubiquitin-protein ligase TRIM37-like [K10608; EC 2.3.2.27]
Roc1a (124349781): RING-box protein 1A [K03868; EC 2.3.2.32]
124349791: RING-box protein 1A-like [K03868; EC 2.3.2.32]
124310889: cullin-1-like [K03347]
124315686: cullin-1-like [K03347]
SkpA (124326098): S-phase kinase-associated protein 1 [K03094]
124320846: F-box/WD repeat-containing protein 1A-like [K03362]
124343264: S-phase kinase-associated protein 2-like [K03875]
ago (124321201): F-box/WD repeat-containing protein 7-like isoform X1 [K10260]
124311091: probable E3 ubiquitin ligase complex SCF subunit sconB [K10260]
124345355: cullin-2-like [K03870]
124348106: cullin-2-like isoform X1 [K03870]
Cul2 (124310979): cullin-2-like [K03870]
EloC (124340572): elongin-C [K03872]
EloB (124338474): elongin-B-like [K03873]
Vhl (124312181): von Hippel-Lindau disease tumor suppressor-like [K03871]
Cul3 (124336106): cullin-3-A-like [K03869]
Keap1 (124320306): kelch-like ECH-associated protein 1 [K10456]
RhoBTB (124340920): rho-related BTB domain-containing protein 1-like isoform X1 [K07868]
Cul4 (124326072): cullin-4A-like [K10609]
pic (124328768): DNA damage-binding protein 1-like [K10610]
124312649: DNA damage-binding protein 2-like isoform X1 [K10140]
124343272: DNA excision repair protein ERCC-8-like [K10570]
abo (124327092): DET1 homolog [K10571]
Roc2 (124342155): RING-box protein 2-like [K10611]
Cul5 (124312260): cullin-5-like [K10612]
morula (124315829): anaphase-promoting complex subunit 2-like [K03349]
124341295: cell division cycle protein 20 homolog [K03363]
124313121: protein FIZZY-RELATED 3-like [K03363]
fzr (124312892): fizzy-related protein homolog [K03364]
shtd (124343117): anaphase-promoting complex subunit 1-like [K03348]
Cdc27 (124343161): cell division cycle protein 27 homolog [K03350]
APC4 (124310966): anaphase-promoting complex subunit 4-like [K03351]
ida (124315884): anaphase-promoting complex subunit 5-like [K03352]
Cdc16 (124328721): cell division cycle protein 16 homolog [K03353]
124338157: anaphase-promoting complex subunit 15B-like [K25228]
